# Pentose phosphate pathway - Nitrosopumilus adriaticus
KEGG pathway nin00030
Organism: Nitrosopumilus adriaticus (Prokaryotes > Archaea > Nitrososphaerota > Nitrosopumilus)
Projected from a reference pathway through KEGG orthologs, so not all of it need apply to this organism.
Class: Metabolism > Carbohydrate metabolism

The pentose phosphate pathway is a process of glucose turnover that produces NADPH as reducing equivalents and pentoses as essential parts of nucleotides. There are two different phases in the pathway. One is irreversible oxidative phase in which glucose-6P is converted to ribulose-5P by oxidative decarboxylation, and NADPH is generated. The other is reversible non-oxidative phase in which phosphorylated sugars are interconverted to generate xylulose-5P, ribulose-5P, and ribose-5P. Phosphoribosyl pyrophosphate (PRPP) formed from ribose-5P is an activated compound used in the biosynthesis of histidine and purine/pyrimidine nucleotides. This pathway map also shows the Entner-Doudoroff pathway where 6-P-gluconate is dehydrated and then cleaved into pyruvate and glyceraldehyde-3P.

Pentose phosphate pathway (Pentose phosphate cycle) (module M00004, partly present)
Step 1: beta-D-Glucose 6-phosphate => D-Glucono-1,5-lactone 6-phosphate. Reaction R02736 or R10907. No gene is listed for this step.
Step 2: D-Glucono-1,5-lactone 6-phosphate => 6-Phospho-D-gluconate. Reaction R02035. No gene is listed for this step.
Step 3: 6-Phospho-D-gluconate => D-Ribulose 5-phosphate. Reaction R01528 or R10221. No gene is listed for this step.
Step 4: D-Ribulose 5-phosphate <=> D-Xylulose 5-phosphate. Reaction R01529. No gene is listed for this step.
Step 5: From the product of step 3: D-Ribulose 5-phosphate <=> D-Ribose 5-phosphate. D-Ribose 5-phosphate <=> D-Ribulose 5-phosphate (R01056, EC 5.3.1.6). Catalysed by ribose 5-phosphate isomerase A: rpiA (NADRNF5_2040).
Step 6: D-Ribose 5-phosphate + D-Xylulose 5-phosphate <=> Sedoheptulose 7-phosphate + D-Glyceraldehyde 3-phosphate. Sedoheptulose 7-phosphate + D-Glyceraldehyde 3-phosphate <=> D-Ribose 5-phosphate + D-Xylulose 5-phosphate (R01641, EC 2.2.1.1). Catalysed by transketolase: NADRNF5_1951, NADRNF5_1952.
Step 7: Sedoheptulose 7-phosphate + D-Glyceraldehyde 3-phosphate <=> D-Erythrose 4-phosphate + D-Fructose 6-phosphate (R08575, EC 2.2.1.2). Catalysed by transaldolase: tal (NADRNF5_1950).
Step 8: D-Erythrose 4-phosphate + D-Xylulose 5-phosphate <=> D-Fructose 6-phosphate + D-Glyceraldehyde 3-phosphate. D-Fructose 6-phosphate + D-Glyceraldehyde 3-phosphate <=> D-Erythrose 4-phosphate + D-Xylulose 5-phosphate (R01067, EC 2.2.1.1). Catalysed by transketolase: NADRNF5_1951, NADRNF5_1952.
Step 9: D-Fructose 6-phosphate <=> alpha-D-Glucose 6-phosphate. alpha-D-Glucose 6-phosphate <=> D-Fructose 6-phosphate (R13199, EC 5.3.1.9). Catalysed by glucose/mannose-6-phosphate isomerase: NADRNF5_2113.
Step 10: alpha-D-Glucose 6-phosphate <=> beta-D-Glucose 6-phosphate (R02739, EC 5.3.1.9). Catalysed by glucose/mannose-6-phosphate isomerase: NADRNF5_2113.

Further reactions
D-Fructose 1,6-bisphosphate <=> D-Glyceraldehyde 3-phosphate. D-Fructose 1,6-bisphosphate <=> Glycerone phosphate + D-Glyceraldehyde 3-phosphate (R01068, EC 4.1.2.13). Catalysed by fructose 1,6-bisphosphate aldolase/phosphatase: fbp (NADRNF5_0895); fructose-bisphosphate aldolase / 2-amino-3,7-dideoxy-D-threo-hept-6-ulosonate synthase: aroA (NADRNF5_1625).
D-Ribose 5-phosphate <=> 5-Phospho-alpha-D-ribose 1-diphosphate. ATP + D-Ribose 5-phosphate <=> AMP + 5-Phospho-alpha-D-ribose 1-diphosphate (R01049, EC 2.7.6.1). Catalysed by ribose-phosphate pyrophosphokinase: NADRNF5_0093.
D-Fructose 1,6-bisphosphate => D-Fructose 6-phosphate. D-Fructose 1,6-bisphosphate + H2O <=> D-Fructose 6-phosphate + Orthophosphate (R00762, EC 3.1.3.11). Catalysed by fructose 1,6-bisphosphate aldolase/phosphatase: fbp.
alpha-D-Glucose 6-phosphate <=> beta-D-Fructose 6-phosphate (R02740, EC 5.3.1.9). Catalysed by glucose/mannose-6-phosphate isomerase: NADRNF5_2113.
D-Glycerate => 2-Phospho-D-glycerate. D-Glycerate + ATP <=> 2-Phospho-D-glycerate + ADP (R08572, EC 2.7.1.165). Catalysed by glycerate 2-kinase: NADRNF5_0777.
alpha-D-Ribose 1-phosphate <=> D-Ribose 5-phosphate (R01057, EC 5.4.2.2). Catalysed by phosphomannomutase / phosphoglucomutase: NADRNF5_2036.

Modules complete in this genome
PRPP biosynthesis, ribose-5P => PRPP (M00005)
